A KEGG organism pathway
Organism: Faucicola osloensis (Prokaryotes > Bacteria > other Gammaproteobacteria > Faucicola)
The steps and any description are KEGG's general ones. This genome's genes are matched to them by orthology.

[Genes]
* AXE82_02145: transcription-repair coupling factor [K03723; EC 5.6.2.4]
* AXE82_09015: ABC-ATPase UvrA [K03701]
* AXE82_02395: excinuclease ABC subunit
* uvrC (AXE82_07440): excinuclease ABC subunit [K03703]

This pathway is Nucleotide excision repair - Faucicola osloensis.
KEGG pathway mos03420
Class: Genetic Information Processing > Replication and repair
